Peptidyl-diphthamide biosynthesis in Botrytis paeoniae

Class: Protein modification. Proteins placed by automatic annotation (unreviewed entries).

Member: 2-(3-amino-3-carboxypropyl)histidine synthase (EC 2.5.1.108). Genes: BPAE_0397g00030 (A0A4Z1F9P3)
  L-histidyl-[translation elongation factor 2] + S-adenosyl-L-methionine = 2-[(3S)-amino-3-carboxypropyl]-L-histidyl-[translation elongation factor 2] + S-methyl-5'-thioadenosine + H(+) [RHEA:36783]
Member: diphthine methyl ester synthase (EC 2.1.1.314). Genes: BPAE_0207g00140 (A0A4Z1FEC6)
  2-[(3S)-amino-3-carboxypropyl]-L-histidyl-[translation elongation factor 2] + 4 S-adenosyl-L-methionine = diphthine methyl ester-[translation elongation factor 2] + 4 S-adenosyl-L-homocysteine + 3 H(+) [RHEA:42652]
Member. Genes: BPAE_0105g00080 (A0A4Z1FNG7)
  2 [3Fe-4S](0)-[protein] + 2 Fe(2+)-[Dph3] + NADH = 2 [4Fe-4S](1+)-[protein] + 2 [Dph3] + NAD(+) + H(+) [RHEA:71239]
  [3Fe-4S](1+)-[protein] + Fe(2+)-[Dph3] = [3Fe-4S](0)-[protein] + Fe(3+)-[Dph3] [RHEA:71235]
Other members. Genes: BPAE_0127g00200 (A0A4Z1FJC5), BPAE_0006g00760 (A0A4Z1FZZ0)
